Reactions with no subsystem in Komagataella pastoris (genes given as their S. cerevisiae orthologs) (part 17 of 18)
Subsystem of ecModel (Yeast-Species-GEMs, ec_Komagataella_pastoris_GEM), a genome-scale metabolic model of Komagataella pastoris (genes given as their S. cerevisiae orthologs). It holds 3751 reactions and 794 genes.

- 1-phosphatidyl-1D-myo-inositol 4-phosphate (1-16:1, 2-16:1) [cytoplasm] -> 1-phosphatidyl-1D-myo-inositol 4-phosphate (1-16:1, 2-16:1) [cell envelope]. 1-phosphatidyl-1D-myo-inositol 4-phosphate (1-16:1, 2-16:1) transport, cell envelope-cytoplasm (reversible), no gene assigned.
- 1-phosphatidyl-1D-myo-inositol 4-phosphate (1-16:1, 2-16:1) [cell envelope] -> 1-phosphatidyl-1D-myo-inositol 4-phosphate (1-16:1, 2-16:1) [endoplasmic reticulum membrane]. 1-phosphatidyl-1D-myo-inositol 4-phosphate (1-16:1, 2-16:1) transport, cell envelope-ER membrane, no gene assigned.
- 1-phosphatidyl-1D-myo-inositol 4-phosphate (1-16:1, 2-16:1) [endoplasmic reticulum membrane] -> 1-phosphatidyl-1D-myo-inositol 4-phosphate (1-16:1, 2-16:1) [cell envelope]. 1-phosphatidyl-1D-myo-inositol 4-phosphate (1-16:1, 2-16:1) transport, cell envelope-ER membrane (reversible), no gene assigned.
- 1-phosphatidyl-1D-myo-inositol 4-phosphate (1-18:0, 2-16:1) [cell envelope] -> 1-phosphatidyl-1D-myo-inositol 4-phosphate (1-18:0, 2-16:1) [cytoplasm]. 1-phosphatidyl-1D-myo-inositol 4-phosphate (1-18:0, 2-16:1) transport, cell envelope-cytoplasm, no gene assigned.
- 1-phosphatidyl-1D-myo-inositol 4-phosphate (1-18:0, 2-16:1) [cytoplasm] -> 1-phosphatidyl-1D-myo-inositol 4-phosphate (1-18:0, 2-16:1) [cell envelope]. 1-phosphatidyl-1D-myo-inositol 4-phosphate (1-18:0, 2-16:1) transport, cell envelope-cytoplasm (reversible), no gene assigned.
- 1-phosphatidyl-1D-myo-inositol 4-phosphate (1-18:0, 2-16:1) [cell envelope] -> 1-phosphatidyl-1D-myo-inositol 4-phosphate (1-18:0, 2-16:1) [endoplasmic reticulum membrane]. 1-phosphatidyl-1D-myo-inositol 4-phosphate (1-18:0, 2-16:1) transport, cell envelope-ER membrane, no gene assigned.
- 1-phosphatidyl-1D-myo-inositol 4-phosphate (1-18:0, 2-16:1) [endoplasmic reticulum membrane] -> 1-phosphatidyl-1D-myo-inositol 4-phosphate (1-18:0, 2-16:1) [cell envelope]. 1-phosphatidyl-1D-myo-inositol 4-phosphate (1-18:0, 2-16:1) transport, cell envelope-ER membrane (reversible), no gene assigned.
- 1-phosphatidyl-1D-myo-inositol 4-phosphate (1-18:1, 2-16:1) [cell envelope] -> 1-phosphatidyl-1D-myo-inositol 4-phosphate (1-18:1, 2-16:1) [cytoplasm]. 1-phosphatidyl-1D-myo-inositol 4-phosphate (1-18:1, 2-16:1) transport, cell envelope-cytoplasm, no gene assigned.
- 1-phosphatidyl-1D-myo-inositol 4-phosphate (1-18:1, 2-16:1) [cytoplasm] -> 1-phosphatidyl-1D-myo-inositol 4-phosphate (1-18:1, 2-16:1) [cell envelope]. 1-phosphatidyl-1D-myo-inositol 4-phosphate (1-18:1, 2-16:1) transport, cell envelope-cytoplasm (reversible), no gene assigned.
- 1-phosphatidyl-1D-myo-inositol 4-phosphate (1-18:1, 2-16:1) [cell envelope] -> 1-phosphatidyl-1D-myo-inositol 4-phosphate (1-18:1, 2-16:1) [endoplasmic reticulum membrane]. 1-phosphatidyl-1D-myo-inositol 4-phosphate (1-18:1, 2-16:1) transport, cell envelope-ER membrane, no gene assigned.
- 1-phosphatidyl-1D-myo-inositol 4-phosphate (1-18:1, 2-16:1) [endoplasmic reticulum membrane] -> 1-phosphatidyl-1D-myo-inositol 4-phosphate (1-18:1, 2-16:1) [cell envelope]. 1-phosphatidyl-1D-myo-inositol 4-phosphate (1-18:1, 2-16:1) transport, cell envelope-ER membrane (reversible), no gene assigned.
- 1-phosphatidyl-1D-myo-inositol 4-phosphate (1-16:0, 2-18:1) [cell envelope] -> 1-phosphatidyl-1D-myo-inositol 4-phosphate (1-16:0, 2-18:1) [cytoplasm]. 1-phosphatidyl-1D-myo-inositol 4-phosphate (1-16:0, 2-18:1) transport, cell envelope-cytoplasm, no gene assigned.
- 1-phosphatidyl-1D-myo-inositol 4-phosphate (1-16:0, 2-18:1) [cytoplasm] -> 1-phosphatidyl-1D-myo-inositol 4-phosphate (1-16:0, 2-18:1) [cell envelope]. 1-phosphatidyl-1D-myo-inositol 4-phosphate (1-16:0, 2-18:1) transport, cell envelope-cytoplasm (reversible), no gene assigned.
- 1-phosphatidyl-1D-myo-inositol 4-phosphate (1-16:0, 2-18:1) [cell envelope] -> 1-phosphatidyl-1D-myo-inositol 4-phosphate (1-16:0, 2-18:1) [endoplasmic reticulum membrane]. 1-phosphatidyl-1D-myo-inositol 4-phosphate (1-16:0, 2-18:1) transport, cell envelope-ER membrane, no gene assigned.
- 1-phosphatidyl-1D-myo-inositol 4-phosphate (1-16:0, 2-18:1) [endoplasmic reticulum membrane] -> 1-phosphatidyl-1D-myo-inositol 4-phosphate (1-16:0, 2-18:1) [cell envelope]. 1-phosphatidyl-1D-myo-inositol 4-phosphate (1-16:0, 2-18:1) transport, cell envelope-ER membrane (reversible), no gene assigned.
- 1-phosphatidyl-1D-myo-inositol 4-phosphate (1-16:1, 2-18:1) [cell envelope] -> 1-phosphatidyl-1D-myo-inositol 4-phosphate (1-16:1, 2-18:1) [cytoplasm]. 1-phosphatidyl-1D-myo-inositol 4-phosphate (1-16:1, 2-18:1) transport, cell envelope-cytoplasm, no gene assigned.
- 1-phosphatidyl-1D-myo-inositol 4-phosphate (1-16:1, 2-18:1) [cytoplasm] -> 1-phosphatidyl-1D-myo-inositol 4-phosphate (1-16:1, 2-18:1) [cell envelope]. 1-phosphatidyl-1D-myo-inositol 4-phosphate (1-16:1, 2-18:1) transport, cell envelope-cytoplasm (reversible), no gene assigned.
- 1-phosphatidyl-1D-myo-inositol 4-phosphate (1-16:1, 2-18:1) [cell envelope] -> 1-phosphatidyl-1D-myo-inositol 4-phosphate (1-16:1, 2-18:1) [endoplasmic reticulum membrane]. 1-phosphatidyl-1D-myo-inositol 4-phosphate (1-16:1, 2-18:1) transport, cell envelope-ER membrane, no gene assigned.
- 1-phosphatidyl-1D-myo-inositol 4-phosphate (1-16:1, 2-18:1) [endoplasmic reticulum membrane] -> 1-phosphatidyl-1D-myo-inositol 4-phosphate (1-16:1, 2-18:1) [cell envelope]. 1-phosphatidyl-1D-myo-inositol 4-phosphate (1-16:1, 2-18:1) transport, cell envelope-ER membrane (reversible), no gene assigned.
- 1-phosphatidyl-1D-myo-inositol 4-phosphate (1-18:0, 2-18:1) [cell envelope] -> 1-phosphatidyl-1D-myo-inositol 4-phosphate (1-18:0, 2-18:1) [cytoplasm]. 1-phosphatidyl-1D-myo-inositol 4-phosphate (1-18:0, 2-18:1) transport, cell envelope-cytoplasm, no gene assigned.
- 1-phosphatidyl-1D-myo-inositol 4-phosphate (1-18:0, 2-18:1) [cytoplasm] -> 1-phosphatidyl-1D-myo-inositol 4-phosphate (1-18:0, 2-18:1) [cell envelope]. 1-phosphatidyl-1D-myo-inositol 4-phosphate (1-18:0, 2-18:1) transport, cell envelope-cytoplasm (reversible), no gene assigned.
- 1-phosphatidyl-1D-myo-inositol 4-phosphate (1-18:0, 2-18:1) [cell envelope] -> 1-phosphatidyl-1D-myo-inositol 4-phosphate (1-18:0, 2-18:1) [endoplasmic reticulum membrane]. 1-phosphatidyl-1D-myo-inositol 4-phosphate (1-18:0, 2-18:1) transport, cell envelope-ER membrane, no gene assigned.
- 1-phosphatidyl-1D-myo-inositol 4-phosphate (1-18:0, 2-18:1) [endoplasmic reticulum membrane] -> 1-phosphatidyl-1D-myo-inositol 4-phosphate (1-18:0, 2-18:1) [cell envelope]. 1-phosphatidyl-1D-myo-inositol 4-phosphate (1-18:0, 2-18:1) transport, cell envelope-ER membrane (reversible), no gene assigned.
- 1-phosphatidyl-1D-myo-inositol 4-phosphate (1-18:1, 2-18:1) [cell envelope] -> 1-phosphatidyl-1D-myo-inositol 4-phosphate (1-18:1, 2-18:1) [cytoplasm]. 1-phosphatidyl-1D-myo-inositol 4-phosphate (1-18:1, 2-18:1) transport, cell envelope-cytoplasm, no gene assigned.
- 1-phosphatidyl-1D-myo-inositol 4-phosphate (1-18:1, 2-18:1) [cytoplasm] -> 1-phosphatidyl-1D-myo-inositol 4-phosphate (1-18:1, 2-18:1) [cell envelope]. 1-phosphatidyl-1D-myo-inositol 4-phosphate (1-18:1, 2-18:1) transport, cell envelope-cytoplasm (reversible), no gene assigned.
- 1-phosphatidyl-1D-myo-inositol 4-phosphate (1-18:1, 2-18:1) [cell envelope] -> 1-phosphatidyl-1D-myo-inositol 4-phosphate (1-18:1, 2-18:1) [endoplasmic reticulum membrane]. 1-phosphatidyl-1D-myo-inositol 4-phosphate (1-18:1, 2-18:1) transport, cell envelope-ER membrane, no gene assigned.
- 1-phosphatidyl-1D-myo-inositol 4-phosphate (1-18:1, 2-18:1) [endoplasmic reticulum membrane] -> 1-phosphatidyl-1D-myo-inositol 4-phosphate (1-18:1, 2-18:1) [cell envelope]. 1-phosphatidyl-1D-myo-inositol 4-phosphate (1-18:1, 2-18:1) transport, cell envelope-ER membrane (reversible), no gene assigned.
- 1-phosphatidyl-1D-myo-inositol 3,5-bisphosphate (1-16:0, 2-16:1) [vacuolar membrane] -> 1-phosphatidyl-1D-myo-inositol 3,5-bisphosphate (1-16:0, 2-16:1) [cytoplasm]. 1-phosphatidyl-1D-myo-inositol 3,5-bisphosphate (1-16:0, 2-16:1) transport, vacuolar membrane-cytoplasm, no gene assigned.
- 1-phosphatidyl-1D-myo-inositol 3,5-bisphosphate (1-16:0, 2-16:1) [cytoplasm] -> 1-phosphatidyl-1D-myo-inositol 3,5-bisphosphate (1-16:0, 2-16:1) [vacuolar membrane]. 1-phosphatidyl-1D-myo-inositol 3,5-bisphosphate (1-16:0, 2-16:1) transport, vacuolar membrane-cytoplasm (reversible), no gene assigned.
- 1-phosphatidyl-1D-myo-inositol 3,5-bisphosphate (1-16:0, 2-16:1) [vacuolar membrane] -> 1-phosphatidyl-1D-myo-inositol 3,5-bisphosphate (1-16:0, 2-16:1) [cell envelope]. 1-phosphatidyl-1D-myo-inositol 3,5-bisphosphate (1-16:0, 2-16:1) transport, vacuolar membrane-cell envelope, no gene assigned.
- 1-phosphatidyl-1D-myo-inositol 3,5-bisphosphate (1-16:0, 2-16:1) [cell envelope] -> 1-phosphatidyl-1D-myo-inositol 3,5-bisphosphate (1-16:0, 2-16:1) [vacuolar membrane]. 1-phosphatidyl-1D-myo-inositol 3,5-bisphosphate (1-16:0, 2-16:1) transport, vacuolar membrane-cell envelope (reversible), no gene assigned.
- 1-phosphatidyl-1D-myo-inositol 3,5-bisphosphate (1-16:1, 2-16:1) [vacuolar membrane] -> 1-phosphatidyl-1D-myo-inositol 3,5-bisphosphate (1-16:1, 2-16:1) [cytoplasm]. 1-phosphatidyl-1D-myo-inositol 3,5-bisphosphate (1-16:1, 2-16:1) transport, vacuolar membrane-cytoplasm, no gene assigned.
- 1-phosphatidyl-1D-myo-inositol 3,5-bisphosphate (1-16:1, 2-16:1) [cytoplasm] -> 1-phosphatidyl-1D-myo-inositol 3,5-bisphosphate (1-16:1, 2-16:1) [vacuolar membrane]. 1-phosphatidyl-1D-myo-inositol 3,5-bisphosphate (1-16:1, 2-16:1) transport, vacuolar membrane-cytoplasm (reversible), no gene assigned.
- 1-phosphatidyl-1D-myo-inositol 3,5-bisphosphate (1-16:1, 2-16:1) [vacuolar membrane] -> 1-phosphatidyl-1D-myo-inositol 3,5-bisphosphate (1-16:1, 2-16:1) [cell envelope]. 1-phosphatidyl-1D-myo-inositol 3,5-bisphosphate (1-16:1, 2-16:1) transport, vacuolar membrane-cell envelope, no gene assigned.
- 1-phosphatidyl-1D-myo-inositol 3,5-bisphosphate (1-16:1, 2-16:1) [cell envelope] -> 1-phosphatidyl-1D-myo-inositol 3,5-bisphosphate (1-16:1, 2-16:1) [vacuolar membrane]. 1-phosphatidyl-1D-myo-inositol 3,5-bisphosphate (1-16:1, 2-16:1) transport, vacuolar membrane-cell envelope (reversible), no gene assigned.
- 1-phosphatidyl-1D-myo-inositol 3,5-bisphosphate (1-18:0, 2-16:1) [vacuolar membrane] -> 1-phosphatidyl-1D-myo-inositol 3,5-bisphosphate (1-18:0, 2-16:1) [cytoplasm]. 1-phosphatidyl-1D-myo-inositol 3,5-bisphosphate (1-18:0, 2-16:1) transport, vacuolar membrane-cytoplasm, no gene assigned.
- 1-phosphatidyl-1D-myo-inositol 3,5-bisphosphate (1-18:0, 2-16:1) [cytoplasm] -> 1-phosphatidyl-1D-myo-inositol 3,5-bisphosphate (1-18:0, 2-16:1) [vacuolar membrane]. 1-phosphatidyl-1D-myo-inositol 3,5-bisphosphate (1-18:0, 2-16:1) transport, vacuolar membrane-cytoplasm (reversible), no gene assigned.
- 1-phosphatidyl-1D-myo-inositol 3,5-bisphosphate (1-18:0, 2-16:1) [vacuolar membrane] -> 1-phosphatidyl-1D-myo-inositol 3,5-bisphosphate (1-18:0, 2-16:1) [cell envelope]. 1-phosphatidyl-1D-myo-inositol 3,5-bisphosphate (1-18:0, 2-16:1) transport, vacuolar membrane-cell envelope, no gene assigned.
- 1-phosphatidyl-1D-myo-inositol 3,5-bisphosphate (1-18:0, 2-16:1) [cell envelope] -> 1-phosphatidyl-1D-myo-inositol 3,5-bisphosphate (1-18:0, 2-16:1) [vacuolar membrane]. 1-phosphatidyl-1D-myo-inositol 3,5-bisphosphate (1-18:0, 2-16:1) transport, vacuolar membrane-cell envelope (reversible), no gene assigned.
- 1-phosphatidyl-1D-myo-inositol 3,5-bisphosphate (1-18:1, 2-16:1) [vacuolar membrane] -> 1-phosphatidyl-1D-myo-inositol 3,5-bisphosphate (1-18:1, 2-16:1) [cytoplasm]. 1-phosphatidyl-1D-myo-inositol 3,5-bisphosphate (1-18:1, 2-16:1) transport, vacuolar membrane-cytoplasm, no gene assigned.
- 1-phosphatidyl-1D-myo-inositol 3,5-bisphosphate (1-18:1, 2-16:1) [cytoplasm] -> 1-phosphatidyl-1D-myo-inositol 3,5-bisphosphate (1-18:1, 2-16:1) [vacuolar membrane]. 1-phosphatidyl-1D-myo-inositol 3,5-bisphosphate (1-18:1, 2-16:1) transport, vacuolar membrane-cytoplasm (reversible), no gene assigned.
- 1-phosphatidyl-1D-myo-inositol 3,5-bisphosphate (1-18:1, 2-16:1) [vacuolar membrane] -> 1-phosphatidyl-1D-myo-inositol 3,5-bisphosphate (1-18:1, 2-16:1) [cell envelope]. 1-phosphatidyl-1D-myo-inositol 3,5-bisphosphate (1-18:1, 2-16:1) transport, vacuolar membrane-cell envelope, no gene assigned.
- 1-phosphatidyl-1D-myo-inositol 3,5-bisphosphate (1-18:1, 2-16:1) [cell envelope] -> 1-phosphatidyl-1D-myo-inositol 3,5-bisphosphate (1-18:1, 2-16:1) [vacuolar membrane]. 1-phosphatidyl-1D-myo-inositol 3,5-bisphosphate (1-18:1, 2-16:1) transport, vacuolar membrane-cell envelope (reversible), no gene assigned.
- 1-phosphatidyl-1D-myo-inositol 3,5-bisphosphate (1-16:0, 2-18:1) [vacuolar membrane] -> 1-phosphatidyl-1D-myo-inositol 3,5-bisphosphate (1-16:0, 2-18:1) [cytoplasm]. 1-phosphatidyl-1D-myo-inositol 3,5-bisphosphate (1-16:0, 2-18:1) transport, vacuolar membrane-cytoplasm, no gene assigned.
- 1-phosphatidyl-1D-myo-inositol 3,5-bisphosphate (1-16:0, 2-18:1) [cytoplasm] -> 1-phosphatidyl-1D-myo-inositol 3,5-bisphosphate (1-16:0, 2-18:1) [vacuolar membrane]. 1-phosphatidyl-1D-myo-inositol 3,5-bisphosphate (1-16:0, 2-18:1) transport, vacuolar membrane-cytoplasm (reversible), no gene assigned.
- 1-phosphatidyl-1D-myo-inositol 3,5-bisphosphate (1-16:0, 2-18:1) [vacuolar membrane] -> 1-phosphatidyl-1D-myo-inositol 3,5-bisphosphate (1-16:0, 2-18:1) [cell envelope]. 1-phosphatidyl-1D-myo-inositol 3,5-bisphosphate (1-16:0, 2-18:1) transport, vacuolar membrane-cell envelope, no gene assigned.
- 1-phosphatidyl-1D-myo-inositol 3,5-bisphosphate (1-16:0, 2-18:1) [cell envelope] -> 1-phosphatidyl-1D-myo-inositol 3,5-bisphosphate (1-16:0, 2-18:1) [vacuolar membrane]. 1-phosphatidyl-1D-myo-inositol 3,5-bisphosphate (1-16:0, 2-18:1) transport, vacuolar membrane-cell envelope (reversible), no gene assigned.
- 1-phosphatidyl-1D-myo-inositol 3,5-bisphosphate (1-16:1, 2-18:1) [vacuolar membrane] -> 1-phosphatidyl-1D-myo-inositol 3,5-bisphosphate (1-16:1, 2-18:1) [cytoplasm]. 1-phosphatidyl-1D-myo-inositol 3,5-bisphosphate (1-16:1, 2-18:1) transport, vacuolar membrane-cytoplasm, no gene assigned.
- 1-phosphatidyl-1D-myo-inositol 3,5-bisphosphate (1-16:1, 2-18:1) [cytoplasm] -> 1-phosphatidyl-1D-myo-inositol 3,5-bisphosphate (1-16:1, 2-18:1) [vacuolar membrane]. 1-phosphatidyl-1D-myo-inositol 3,5-bisphosphate (1-16:1, 2-18:1) transport, vacuolar membrane-cytoplasm (reversible), no gene assigned.
- 1-phosphatidyl-1D-myo-inositol 3,5-bisphosphate (1-16:1, 2-18:1) [vacuolar membrane] -> 1-phosphatidyl-1D-myo-inositol 3,5-bisphosphate (1-16:1, 2-18:1) [cell envelope]. 1-phosphatidyl-1D-myo-inositol 3,5-bisphosphate (1-16:1, 2-18:1) transport, vacuolar membrane-cell envelope, no gene assigned.
- 1-phosphatidyl-1D-myo-inositol 3,5-bisphosphate (1-16:1, 2-18:1) [cell envelope] -> 1-phosphatidyl-1D-myo-inositol 3,5-bisphosphate (1-16:1, 2-18:1) [vacuolar membrane]. 1-phosphatidyl-1D-myo-inositol 3,5-bisphosphate (1-16:1, 2-18:1) transport, vacuolar membrane-cell envelope (reversible), no gene assigned.
- 1-phosphatidyl-1D-myo-inositol 3,5-bisphosphate (1-18:0, 2-18:1) [vacuolar membrane] -> 1-phosphatidyl-1D-myo-inositol 3,5-bisphosphate (1-18:0, 2-18:1) [cytoplasm]. 1-phosphatidyl-1D-myo-inositol 3,5-bisphosphate (1-18:0, 2-18:1) transport, vacuolar membrane-cytoplasm, no gene assigned.
- 1-phosphatidyl-1D-myo-inositol 3,5-bisphosphate (1-18:0, 2-18:1) [cytoplasm] -> 1-phosphatidyl-1D-myo-inositol 3,5-bisphosphate (1-18:0, 2-18:1) [vacuolar membrane]. 1-phosphatidyl-1D-myo-inositol 3,5-bisphosphate (1-18:0, 2-18:1) transport, vacuolar membrane-cytoplasm (reversible), no gene assigned.
- 1-phosphatidyl-1D-myo-inositol 3,5-bisphosphate (1-18:0, 2-18:1) [vacuolar membrane] -> 1-phosphatidyl-1D-myo-inositol 3,5-bisphosphate (1-18:0, 2-18:1) [cell envelope]. 1-phosphatidyl-1D-myo-inositol 3,5-bisphosphate (1-18:0, 2-18:1) transport, vacuolar membrane-cell envelope, no gene assigned.
- 1-phosphatidyl-1D-myo-inositol 3,5-bisphosphate (1-18:0, 2-18:1) [cell envelope] -> 1-phosphatidyl-1D-myo-inositol 3,5-bisphosphate (1-18:0, 2-18:1) [vacuolar membrane]. 1-phosphatidyl-1D-myo-inositol 3,5-bisphosphate (1-18:0, 2-18:1) transport, vacuolar membrane-cell envelope (reversible), no gene assigned.
- 1-phosphatidyl-1D-myo-inositol 3,5-bisphosphate (1-18:1, 2-18:1) [vacuolar membrane] -> 1-phosphatidyl-1D-myo-inositol 3,5-bisphosphate (1-18:1, 2-18:1) [cytoplasm]. 1-phosphatidyl-1D-myo-inositol 3,5-bisphosphate (1-18:1, 2-18:1) transport, vacuolar membrane-cytoplasm, no gene assigned.
- 1-phosphatidyl-1D-myo-inositol 3,5-bisphosphate (1-18:1, 2-18:1) [cytoplasm] -> 1-phosphatidyl-1D-myo-inositol 3,5-bisphosphate (1-18:1, 2-18:1) [vacuolar membrane]. 1-phosphatidyl-1D-myo-inositol 3,5-bisphosphate (1-18:1, 2-18:1) transport, vacuolar membrane-cytoplasm (reversible), no gene assigned.
- 1-phosphatidyl-1D-myo-inositol 3,5-bisphosphate (1-18:1, 2-18:1) [vacuolar membrane] -> 1-phosphatidyl-1D-myo-inositol 3,5-bisphosphate (1-18:1, 2-18:1) [cell envelope]. 1-phosphatidyl-1D-myo-inositol 3,5-bisphosphate (1-18:1, 2-18:1) transport, vacuolar membrane-cell envelope, no gene assigned.
- 1-phosphatidyl-1D-myo-inositol 3,5-bisphosphate (1-18:1, 2-18:1) [cell envelope] -> 1-phosphatidyl-1D-myo-inositol 3,5-bisphosphate (1-18:1, 2-18:1) [vacuolar membrane]. 1-phosphatidyl-1D-myo-inositol 3,5-bisphosphate (1-18:1, 2-18:1) transport, vacuolar membrane-cell envelope (reversible), no gene assigned.
- triglyceride (1-16:0, 2-16:1, 3-16:0) [endoplasmic reticulum membrane] -> triglyceride (1-16:0, 2-16:1, 3-16:0) [lipid particle]. TAG (1-16:0, 2-16:1, 3-16:0) transport, ER membrane-lipid particle, no gene assigned.
- triglyceride (1-16:0, 2-16:1, 3-16:0) [lipid particle] -> triglyceride (1-16:0, 2-16:1, 3-16:0) [endoplasmic reticulum membrane]. TAG (1-16:0, 2-16:1, 3-16:0) transport, ER membrane-lipid particle (reversible), no gene assigned.
- triglyceride (1-16:0, 2-16:1, 3-16:1) [endoplasmic reticulum membrane] -> triglyceride (1-16:0, 2-16:1, 3-16:1) [lipid particle]. TAG (1-16:0, 2-16:1, 3-16:1) transport, ER membrane-lipid particle, no gene assigned.
- triglyceride (1-16:0, 2-16:1, 3-16:1) [lipid particle] -> triglyceride (1-16:0, 2-16:1, 3-16:1) [endoplasmic reticulum membrane]. TAG (1-16:0, 2-16:1, 3-16:1) transport, ER membrane-lipid particle (reversible), no gene assigned.
- triglyceride (1-16:0, 2-16:1, 3-18:0) [endoplasmic reticulum membrane] -> triglyceride (1-16:0, 2-16:1, 3-18:0) [lipid particle]. TAG (1-16:0, 2-16:1, 3-18:0) transport, ER membrane-lipid particle, no gene assigned.
- triglyceride (1-16:0, 2-16:1, 3-18:0) [lipid particle] -> triglyceride (1-16:0, 2-16:1, 3-18:0) [endoplasmic reticulum membrane]. TAG (1-16:0, 2-16:1, 3-18:0) transport, ER membrane-lipid particle (reversible), no gene assigned.
- triglyceride (1-16:0, 2-16:1, 3-18:1) [endoplasmic reticulum membrane] -> triglyceride (1-16:0, 2-16:1, 3-18:1) [lipid particle]. TAG (1-16:0, 2-16:1, 3-18:1) transport, ER membrane-lipid particle, no gene assigned.
- triglyceride (1-16:0, 2-16:1, 3-18:1) [lipid particle] -> triglyceride (1-16:0, 2-16:1, 3-18:1) [endoplasmic reticulum membrane]. TAG (1-16:0, 2-16:1, 3-18:1) transport, ER membrane-lipid particle (reversible), no gene assigned.
- triglyceride (1-16:1, 2-16:1, 3-16:0) [endoplasmic reticulum membrane] -> triglyceride (1-16:1, 2-16:1, 3-16:0) [lipid particle]. TAG (1-16:1, 2-16:1, 3-16:0) transport, ER membrane-lipid particle, no gene assigned.
- triglyceride (1-16:1, 2-16:1, 3-16:0) [lipid particle] -> triglyceride (1-16:1, 2-16:1, 3-16:0) [endoplasmic reticulum membrane]. TAG (1-16:1, 2-16:1, 3-16:0) transport, ER membrane-lipid particle (reversible), no gene assigned.
- triglyceride (1-16:1, 2-16:1, 3-16:1) [endoplasmic reticulum membrane] -> triglyceride (1-16:1, 2-16:1, 3-16:1) [lipid particle]. TAG (1-16:1, 2-16:1, 3-16:1) transport, ER membrane-lipid particle, no gene assigned.
- triglyceride (1-16:1, 2-16:1, 3-16:1) [lipid particle] -> triglyceride (1-16:1, 2-16:1, 3-16:1) [endoplasmic reticulum membrane]. TAG (1-16:1, 2-16:1, 3-16:1) transport, ER membrane-lipid particle (reversible), no gene assigned.
- triglyceride (1-16:1, 2-16:1, 3-18:0) [endoplasmic reticulum membrane] -> triglyceride (1-16:1, 2-16:1, 3-18:0) [lipid particle]. TAG (1-16:1, 2-16:1, 3-18:0) transport, ER membrane-lipid particle, no gene assigned.
- triglyceride (1-16:1, 2-16:1, 3-18:0) [lipid particle] -> triglyceride (1-16:1, 2-16:1, 3-18:0) [endoplasmic reticulum membrane]. TAG (1-16:1, 2-16:1, 3-18:0) transport, ER membrane-lipid particle (reversible), no gene assigned.
- triglyceride (1-16:1, 2-16:1, 3-18:1) [endoplasmic reticulum membrane] -> triglyceride (1-16:1, 2-16:1, 3-18:1) [lipid particle]. TAG (1-16:1, 2-16:1, 3-18:1) transport, ER membrane-lipid particle, no gene assigned.
- triglyceride (1-16:1, 2-16:1, 3-18:1) [lipid particle] -> triglyceride (1-16:1, 2-16:1, 3-18:1) [endoplasmic reticulum membrane]. TAG (1-16:1, 2-16:1, 3-18:1) transport, ER membrane-lipid particle (reversible), no gene assigned.
- triglyceride (1-18:0, 2-16:1, 3-16:0) [endoplasmic reticulum membrane] -> triglyceride (1-18:0, 2-16:1, 3-16:0) [lipid particle]. TAG (1-18:0, 2-16:1, 3-16:0) transport, ER membrane-lipid particle, no gene assigned.
- triglyceride (1-18:0, 2-16:1, 3-16:0) [lipid particle] -> triglyceride (1-18:0, 2-16:1, 3-16:0) [endoplasmic reticulum membrane]. TAG (1-18:0, 2-16:1, 3-16:0) transport, ER membrane-lipid particle (reversible), no gene assigned.
- triglyceride (1-18:0, 2-16:1, 3-16:1) [endoplasmic reticulum membrane] -> triglyceride (1-18:0, 2-16:1, 3-16:1) [lipid particle]. TAG (1-18:0, 2-16:1, 3-16:1) transport, ER membrane-lipid particle, no gene assigned.
- triglyceride (1-18:0, 2-16:1, 3-16:1) [lipid particle] -> triglyceride (1-18:0, 2-16:1, 3-16:1) [endoplasmic reticulum membrane]. TAG (1-18:0, 2-16:1, 3-16:1) transport, ER membrane-lipid particle (reversible), no gene assigned.
- triglyceride (1-18:0, 2-16:1, 3-18:0) [endoplasmic reticulum membrane] -> triglyceride (1-18:0, 2-16:1, 3-18:0) [lipid particle]. TAG (1-18:0, 2-16:1, 3-18:0) transport, ER membrane-lipid particle, no gene assigned.
- triglyceride (1-18:0, 2-16:1, 3-18:0) [lipid particle] -> triglyceride (1-18:0, 2-16:1, 3-18:0) [endoplasmic reticulum membrane]. TAG (1-18:0, 2-16:1, 3-18:0) transport, ER membrane-lipid particle (reversible), no gene assigned.
- triglyceride (1-18:0, 2-16:1, 3-18:1) [endoplasmic reticulum membrane] -> triglyceride (1-18:0, 2-16:1, 3-18:1) [lipid particle]. TAG (1-18:0, 2-16:1, 3-18:1) transport, ER membrane-lipid particle, no gene assigned.
- triglyceride (1-18:0, 2-16:1, 3-18:1) [lipid particle] -> triglyceride (1-18:0, 2-16:1, 3-18:1) [endoplasmic reticulum membrane]. TAG (1-18:0, 2-16:1, 3-18:1) transport, ER membrane-lipid particle (reversible), no gene assigned.
- triglyceride (1-18:1, 2-16:1, 3-16:0) [endoplasmic reticulum membrane] -> triglyceride (1-18:1, 2-16:1, 3-16:0) [lipid particle]. TAG (1-18:1, 2-16:1, 3-16:0) transport, ER membrane-lipid particle, no gene assigned.
- triglyceride (1-18:1, 2-16:1, 3-16:0) [lipid particle] -> triglyceride (1-18:1, 2-16:1, 3-16:0) [endoplasmic reticulum membrane]. TAG (1-18:1, 2-16:1, 3-16:0) transport, ER membrane-lipid particle (reversible), no gene assigned.
- triglyceride (1-18:1, 2-16:1, 3-16:1) [endoplasmic reticulum membrane] -> triglyceride (1-18:1, 2-16:1, 3-16:1) [lipid particle]. TAG (1-18:1, 2-16:1, 3-16:1) transport, ER membrane-lipid particle, no gene assigned.
- triglyceride (1-18:1, 2-16:1, 3-16:1) [lipid particle] -> triglyceride (1-18:1, 2-16:1, 3-16:1) [endoplasmic reticulum membrane]. TAG (1-18:1, 2-16:1, 3-16:1) transport, ER membrane-lipid particle (reversible), no gene assigned.
- triglyceride (1-18:1, 2-16:1, 3-18:0) [endoplasmic reticulum membrane] -> triglyceride (1-18:1, 2-16:1, 3-18:0) [lipid particle]. TAG (1-18:1, 2-16:1, 3-18:0) transport, ER membrane-lipid particle, no gene assigned.
- triglyceride (1-18:1, 2-16:1, 3-18:0) [lipid particle] -> triglyceride (1-18:1, 2-16:1, 3-18:0) [endoplasmic reticulum membrane]. TAG (1-18:1, 2-16:1, 3-18:0) transport, ER membrane-lipid particle (reversible), no gene assigned.
- triglyceride (1-18:1, 2-16:1, 3-18:1) [endoplasmic reticulum membrane] -> triglyceride (1-18:1, 2-16:1, 3-18:1) [lipid particle]. TAG (1-18:1, 2-16:1, 3-18:1) transport, ER membrane-lipid particle, no gene assigned.
- triglyceride (1-18:1, 2-16:1, 3-18:1) [lipid particle] -> triglyceride (1-18:1, 2-16:1, 3-18:1) [endoplasmic reticulum membrane]. TAG (1-18:1, 2-16:1, 3-18:1) transport, ER membrane-lipid particle (reversible), no gene assigned.
- triglyceride (1-16:0, 2-18:1, 3-16:0) [endoplasmic reticulum membrane] -> triglyceride (1-16:0, 2-18:1, 3-16:0) [lipid particle]. TAG (1-16:0, 2-18:1, 3-16:0) transport, ER membrane-lipid particle, no gene assigned.
- triglyceride (1-16:0, 2-18:1, 3-16:0) [lipid particle] -> triglyceride (1-16:0, 2-18:1, 3-16:0) [endoplasmic reticulum membrane]. TAG (1-16:0, 2-18:1, 3-16:0) transport, ER membrane-lipid particle (reversible), no gene assigned.
- triglyceride (1-16:0, 2-18:1, 3-16:1) [endoplasmic reticulum membrane] -> triglyceride (1-16:0, 2-18:1, 3-16:1) [lipid particle]. TAG (1-16:0, 2-18:1, 3-16:1) transport, ER membrane-lipid particle, no gene assigned.
- triglyceride (1-16:0, 2-18:1, 3-16:1) [lipid particle] -> triglyceride (1-16:0, 2-18:1, 3-16:1) [endoplasmic reticulum membrane]. TAG (1-16:0, 2-18:1, 3-16:1) transport, ER membrane-lipid particle (reversible), no gene assigned.
- triglyceride (1-16:0, 2-18:1, 3-18:0) [endoplasmic reticulum membrane] -> triglyceride (1-16:0, 2-18:1, 3-18:0) [lipid particle]. TAG (1-16:0, 2-18:1, 3-18:0) transport, ER membrane-lipid particle, no gene assigned.
- triglyceride (1-16:0, 2-18:1, 3-18:0) [lipid particle] -> triglyceride (1-16:0, 2-18:1, 3-18:0) [endoplasmic reticulum membrane]. TAG (1-16:0, 2-18:1, 3-18:0) transport, ER membrane-lipid particle (reversible), no gene assigned.
- triglyceride (1-16:0, 2-18:1, 3-18:1) [endoplasmic reticulum membrane] -> triglyceride (1-16:0, 2-18:1, 3-18:1) [lipid particle]. TAG (1-16:0, 2-18:1, 3-18:1) transport, ER membrane-lipid particle, no gene assigned.
- triglyceride (1-16:0, 2-18:1, 3-18:1) [lipid particle] -> triglyceride (1-16:0, 2-18:1, 3-18:1) [endoplasmic reticulum membrane]. TAG (1-16:0, 2-18:1, 3-18:1) transport, ER membrane-lipid particle (reversible), no gene assigned.
- triglyceride (1-16:1, 2-18:1, 3-16:0) [endoplasmic reticulum membrane] -> triglyceride (1-16:1, 2-18:1, 3-16:0) [lipid particle]. TAG (1-16:1, 2-18:1, 3-16:0) transport, ER membrane-lipid particle, no gene assigned.
- triglyceride (1-16:1, 2-18:1, 3-16:0) [lipid particle] -> triglyceride (1-16:1, 2-18:1, 3-16:0) [endoplasmic reticulum membrane]. TAG (1-16:1, 2-18:1, 3-16:0) transport, ER membrane-lipid particle (reversible), no gene assigned.
- triglyceride (1-16:1, 2-18:1, 3-16:1) [endoplasmic reticulum membrane] -> triglyceride (1-16:1, 2-18:1, 3-16:1) [lipid particle]. TAG (1-16:1, 2-18:1, 3-16:1) transport, ER membrane-lipid particle, no gene assigned.
- triglyceride (1-16:1, 2-18:1, 3-16:1) [lipid particle] -> triglyceride (1-16:1, 2-18:1, 3-16:1) [endoplasmic reticulum membrane]. TAG (1-16:1, 2-18:1, 3-16:1) transport, ER membrane-lipid particle (reversible), no gene assigned.
- triglyceride (1-16:1, 2-18:1, 3-18:0) [endoplasmic reticulum membrane] -> triglyceride (1-16:1, 2-18:1, 3-18:0) [lipid particle]. TAG (1-16:1, 2-18:1, 3-18:0) transport, ER membrane-lipid particle, no gene assigned.
- triglyceride (1-16:1, 2-18:1, 3-18:0) [lipid particle] -> triglyceride (1-16:1, 2-18:1, 3-18:0) [endoplasmic reticulum membrane]. TAG (1-16:1, 2-18:1, 3-18:0) transport, ER membrane-lipid particle (reversible), no gene assigned.
- triglyceride (1-16:1, 2-18:1, 3-18:1) [endoplasmic reticulum membrane] -> triglyceride (1-16:1, 2-18:1, 3-18:1) [lipid particle]. TAG (1-16:1, 2-18:1, 3-18:1) transport, ER membrane-lipid particle, no gene assigned.
- triglyceride (1-16:1, 2-18:1, 3-18:1) [lipid particle] -> triglyceride (1-16:1, 2-18:1, 3-18:1) [endoplasmic reticulum membrane]. TAG (1-16:1, 2-18:1, 3-18:1) transport, ER membrane-lipid particle (reversible), no gene assigned.
- triglyceride (1-18:0, 2-18:1, 3-16:0) [endoplasmic reticulum membrane] -> triglyceride (1-18:0, 2-18:1, 3-16:0) [lipid particle]. TAG (1-18:0, 2-18:1, 3-16:0) transport, ER membrane-lipid particle, no gene assigned.
- triglyceride (1-18:0, 2-18:1, 3-16:0) [lipid particle] -> triglyceride (1-18:0, 2-18:1, 3-16:0) [endoplasmic reticulum membrane]. TAG (1-18:0, 2-18:1, 3-16:0) transport, ER membrane-lipid particle (reversible), no gene assigned.
- triglyceride (1-18:0, 2-18:1, 3-16:1) [endoplasmic reticulum membrane] -> triglyceride (1-18:0, 2-18:1, 3-16:1) [lipid particle]. TAG (1-18:0, 2-18:1, 3-16:1) transport, ER membrane-lipid particle, no gene assigned.
- triglyceride (1-18:0, 2-18:1, 3-16:1) [lipid particle] -> triglyceride (1-18:0, 2-18:1, 3-16:1) [endoplasmic reticulum membrane]. TAG (1-18:0, 2-18:1, 3-16:1) transport, ER membrane-lipid particle (reversible), no gene assigned.
- triglyceride (1-18:0, 2-18:1, 3-18:0) [endoplasmic reticulum membrane] -> triglyceride (1-18:0, 2-18:1, 3-18:0) [lipid particle]. TAG (1-18:0, 2-18:1, 3-18:0) transport, ER membrane-lipid particle, no gene assigned.
- triglyceride (1-18:0, 2-18:1, 3-18:0) [lipid particle] -> triglyceride (1-18:0, 2-18:1, 3-18:0) [endoplasmic reticulum membrane]. TAG (1-18:0, 2-18:1, 3-18:0) transport, ER membrane-lipid particle (reversible), no gene assigned.
- triglyceride (1-18:0, 2-18:1, 3-18:1) [endoplasmic reticulum membrane] -> triglyceride (1-18:0, 2-18:1, 3-18:1) [lipid particle]. TAG (1-18:0, 2-18:1, 3-18:1) transport, ER membrane-lipid particle, no gene assigned.
- triglyceride (1-18:0, 2-18:1, 3-18:1) [lipid particle] -> triglyceride (1-18:0, 2-18:1, 3-18:1) [endoplasmic reticulum membrane]. TAG (1-18:0, 2-18:1, 3-18:1) transport, ER membrane-lipid particle (reversible), no gene assigned.
- triglyceride (1-18:1, 2-18:1, 3-16:0) [endoplasmic reticulum membrane] -> triglyceride (1-18:1, 2-18:1, 3-16:0) [lipid particle]. TAG (1-18:1, 2-18:1, 3-16:0) transport, ER membrane-lipid particle, no gene assigned.
- triglyceride (1-18:1, 2-18:1, 3-16:0) [lipid particle] -> triglyceride (1-18:1, 2-18:1, 3-16:0) [endoplasmic reticulum membrane]. TAG (1-18:1, 2-18:1, 3-16:0) transport, ER membrane-lipid particle (reversible), no gene assigned.
- triglyceride (1-18:1, 2-18:1, 3-16:1) [endoplasmic reticulum membrane] -> triglyceride (1-18:1, 2-18:1, 3-16:1) [lipid particle]. TAG (1-18:1, 2-18:1, 3-16:1) transport, ER membrane-lipid particle, no gene assigned.
- triglyceride (1-18:1, 2-18:1, 3-16:1) [lipid particle] -> triglyceride (1-18:1, 2-18:1, 3-16:1) [endoplasmic reticulum membrane]. TAG (1-18:1, 2-18:1, 3-16:1) transport, ER membrane-lipid particle (reversible), no gene assigned.
- triglyceride (1-18:1, 2-18:1, 3-18:0) [endoplasmic reticulum membrane] -> triglyceride (1-18:1, 2-18:1, 3-18:0) [lipid particle]. TAG (1-18:1, 2-18:1, 3-18:0) transport, ER membrane-lipid particle, no gene assigned.
- triglyceride (1-18:1, 2-18:1, 3-18:0) [lipid particle] -> triglyceride (1-18:1, 2-18:1, 3-18:0) [endoplasmic reticulum membrane]. TAG (1-18:1, 2-18:1, 3-18:0) transport, ER membrane-lipid particle (reversible), no gene assigned.
- triglyceride (1-18:1, 2-18:1, 3-18:1) [endoplasmic reticulum membrane] -> triglyceride (1-18:1, 2-18:1, 3-18:1) [lipid particle]. TAG (1-18:1, 2-18:1, 3-18:1) transport, ER membrane-lipid particle, no gene assigned.
- triglyceride (1-18:1, 2-18:1, 3-18:1) [lipid particle] -> triglyceride (1-18:1, 2-18:1, 3-18:1) [endoplasmic reticulum membrane]. TAG (1-18:1, 2-18:1, 3-18:1) transport, ER membrane-lipid particle (reversible), no gene assigned.
- ergosteryl palmitoleate [endoplasmic reticulum membrane] -> ergosteryl palmitoleate [lipid particle]. ergosteryl palmitoleate transport, ER membrane-lipid particle, no gene assigned.
- ergosteryl palmitoleate [lipid particle] -> ergosteryl palmitoleate [endoplasmic reticulum membrane]. ergosteryl palmitoleate transport, ER membrane-lipid particle (reversible), no gene assigned.
- ergosteryl oleate [endoplasmic reticulum membrane] -> ergosteryl oleate [lipid particle]. ergosteryl oleate transport, ER membrane-lipid particle, no gene assigned.
- ergosteryl oleate [lipid particle] -> ergosteryl oleate [endoplasmic reticulum membrane]. ergosteryl oleate transport, ER membrane-lipid particle (reversible), no gene assigned.
- episteryl palmitoleate [endoplasmic reticulum membrane] -> episteryl palmitoleate [lipid particle]. episteryl palmitoleate transport, ER membrane-lipid particle, no gene assigned.
- episteryl palmitoleate [lipid particle] -> episteryl palmitoleate [endoplasmic reticulum membrane]. episteryl palmitoleate transport, ER membrane-lipid particle (reversible), no gene assigned.
- episteryl oleate [endoplasmic reticulum membrane] -> episteryl oleate [lipid particle]. episteryl oleate transport, ER membrane-lipid particle, no gene assigned.
- episteryl oleate [lipid particle] -> episteryl oleate [endoplasmic reticulum membrane]. episteryl oleate transport, ER membrane-lipid particle (reversible), no gene assigned.
- fecosteryl palmitoleate [endoplasmic reticulum membrane] -> fecosteryl palmitoleate [lipid particle]. fecosteryl palmitoleate transport, ER membrane-lipid particle, no gene assigned.
- fecosteryl palmitoleate [lipid particle] -> fecosteryl palmitoleate [endoplasmic reticulum membrane]. fecosteryl palmitoleate transport, ER membrane-lipid particle (reversible), no gene assigned.
- fecosteryl oleate [endoplasmic reticulum membrane] -> fecosteryl oleate [lipid particle]. fecosteryl oleate transport, ER membrane-lipid particle, no gene assigned.
- fecosteryl oleate [lipid particle] -> fecosteryl oleate [endoplasmic reticulum membrane]. fecosteryl oleate transport, ER membrane-lipid particle (reversible), no gene assigned.
- lanosteryl palmitoleate [endoplasmic reticulum membrane] -> lanosteryl palmitoleate [lipid particle]. lanosteryl palmitoleate transport, ER membrane-lipid particle, no gene assigned.
- lanosteryl palmitoleate [lipid particle] -> lanosteryl palmitoleate [endoplasmic reticulum membrane]. lanosteryl palmitoleate transport, ER membrane-lipid particle (reversible), no gene assigned.
- lanosteryl oleate [endoplasmic reticulum membrane] -> lanosteryl oleate [lipid particle]. lanosteryl oleate transport, ER membrane-lipid particle, no gene assigned.
- lanosteryl oleate [lipid particle] -> lanosteryl oleate [endoplasmic reticulum membrane]. lanosteryl oleate transport, ER membrane-lipid particle (reversible), no gene assigned.
- zymosteryl palmitoleate [endoplasmic reticulum membrane] -> zymosteryl palmitoleate [lipid particle]. zymosteryl palmitoleate transport, ER membrane-lipid particle, no gene assigned.
- zymosteryl palmitoleate [lipid particle] -> zymosteryl palmitoleate [endoplasmic reticulum membrane]. zymosteryl palmitoleate transport, ER membrane-lipid particle (reversible), no gene assigned.
- zymosteryl palmitoleate [endoplasmic reticulum membrane] -> zymosteryl palmitoleate [cell envelope]. zymosteryl palmitoleate transport, ER membrane-cell envelope, no gene assigned.
- zymosteryl palmitoleate [cell envelope] -> zymosteryl palmitoleate [endoplasmic reticulum membrane]. zymosteryl palmitoleate transport, ER membrane-cell envelope (reversible), no gene assigned.
- zymosteryl oleate [endoplasmic reticulum membrane] -> zymosteryl oleate [lipid particle]. zymosteryl oleate transport, ER membrane-lipid particle, no gene assigned.
- zymosteryl oleate [lipid particle] -> zymosteryl oleate [endoplasmic reticulum membrane]. zymosteryl oleate transport, ER membrane-lipid particle (reversible), no gene assigned.
- zymosteryl oleate [endoplasmic reticulum membrane] -> zymosteryl oleate [cell envelope]. zymosteryl oleate transport, ER membrane-cell envelope, no gene assigned.
- zymosteryl oleate [cell envelope] -> zymosteryl oleate [endoplasmic reticulum membrane]. zymosteryl oleate transport, ER membrane-cell envelope (reversible), no gene assigned.
- 1-acylglycerophosphocholine (16:0) [endoplasmic reticulum membrane] -> 1-acylglycerophosphocholine (16:0) [lipid particle]. 1-acylglycerophosphocholine (16:0) transport, ER membrane-lipid particle, no gene assigned.
- 1-acylglycerophosphocholine (16:0) [lipid particle] -> 1-acylglycerophosphocholine (16:0) [endoplasmic reticulum membrane]. 1-acylglycerophosphocholine (16:0) transport, ER membrane-lipid particle (reversible), no gene assigned.
- 1-acylglycerophosphocholine (16:1) [endoplasmic reticulum membrane] -> 1-acylglycerophosphocholine (16:1) [lipid particle]. 1-acylglycerophosphocholine (16:1) transport, ER membrane-lipid particle, no gene assigned.